Teichoic acid biosynthesis - Belliella baltica
KEGG pathway bbd00552
Organism: Belliella baltica (Prokaryotes > Bacteria > Bacteroidota > Belliella)
Derived from the reference map by orthology, which does not show that the pathway is active here.
Class: Metabolism > Glycan biosynthesis and metabolism

Teichoic acids (TAs) are a class of cell surface glycopolymers found in the cell wall of Gram-positive bacteria. They are anionic polymers consisting of glycerol phosphate (GroP) or ribitol phosphate (RboP) repeat units linked by phosphodiester bonds. There are two types of teichoic acids: wall teichoic acid (WTA), which is attached to peptidoglycan by a disaccharide linkage unit, and lipoteichoic acid (LTA), which is attached to the plasma membrane by the Glc-DAG anchor. The repat units of both WTA and LTA may further be modified by glycosyl residues and/or D-alanine esters, generating structural variations.

Reactions
  di-trans,poly-cis-Undecaprenyl diphosphate => di-trans,poly-cis-Undecaprenyl phosphate. di-trans,poly-cis-Undecaprenyl diphosphate + H2O <=> di-trans,poly-cis-Undecaprenyl phosphate + Orthophosphate (R05627, EC 3.6.1.27). Catalysed by undecaprenyl-diphosphatase: Belba_3570; undecaprenyl-diphosphatase: Belba_2649.
  UDP-N-acetyl-D-glucosamine + di-trans,poly-cis-Undecaprenyl phosphate => N-Acetyl-alpha-D-glucosaminyl-diphospho-ditrans,octacis-undecaprenol. UDP-N-acetyl-D-glucosamine + di-trans,poly-cis-Undecaprenyl phosphate <=> N-Acetyl-alpha-D-glucosaminyl-diphospho-ditrans,octacis-undecaprenol + UMP (R12859, EC 2.7.8.33). Catalysed by UDP-GlcNAc:undecaprenyl-phosphate/decaprenyl-phosphate GlcNAc-1-phosphate transferase: Belba_2090.
